Protein modification > phosphorylation > protein dual-specifity phosphatase families > MAP-kinase phosphatase
Anthoceros agrestis, MapMan bin assignment (PLAZA 5.0)

Identifier: 18.4.27.1
Parent bin: Protein modification > phosphorylation > protein dual-specifity phosphatase families

Genes assigned to this bin (5):
AagrBONN_evm.TU.Sc2ySwM_228.4935 AagrBONN_evm.TU.Sc2ySwM_362.1006 AagrBONN_evm.TU.Sc2ySwM_344.2791 AagrBONN_evm.TU.Sc2ySwM_228.4122 AagrBONN_evm.TU.Sc2ySwM_344.1469
